Organism: Alteriqipengyuania lutimaris. Proteins placed by automatic annotation (unreviewed entries).

Member: alpha,alpha-trehalose-phosphate synthase (UDP-forming) (EC 2.4.1.15). Genes: otsA (DL238_05280, A0A395LJH7)
  D-glucose 6-phosphate + UDP-alpha-D-glucose = alpha,alpha-trehalose 6-phosphate + UDP + H(+) [RHEA:18889]
Member: trehalose-phosphatase (EC 3.1.3.12). Genes: otsB (DL238_05270, A0A395LQY0)
  alpha,alpha-trehalose 6-phosphate + H2O = alpha,alpha-trehalose + phosphate [RHEA:23420]

Pathway: trehalose biosynthesis (glycan biosynthesis) in Alteriqipengyuania lutimaris.
